Clusters of the STRING functional association network
Organism: Glycine max

Mixed, incl. Late embryogenesis abundant protein, SMP subgroup, and Thiaminase activity: SEOR, PM13, PM23, PM24, PM27, PM32, I1MCY9_SOYBN, PM25, PM39, GmPM3, PARP3, PM37, TENA_E, PM22, PM31
Mixed, incl. Late embryogenesis abundant protein, SMP subgroup, and PADR1 domain: SEOR, PM13, PM24, PM32, I1MCY9_SOYBN, PM25, PM39, PARP3, PM22, PM31
Late embryogenesis abundant protein, SMP subgroup, and Water Stress and Hypersensitive response: PM13, PM24, PM25, PM22, PM31
Mixed, incl. PADR1 domain, and CAP160 repeat: SEOR, PM32, I1MCY9_SOYBN, PM39, PARP3
Zinc finger, RanBP2-type: A0A0R0ETV2, A0A0R0HI47, LOC100813547, C6SXC6_SOYBN, C6T4M1_SOYBN, I1JUE6_SOYBN, I1K8W8_SOYBN, I1KIP3_SOYBN, I1L4K1_SOYBN, I1LN72_SOYBN, I1MZV7_SOYBN
Mixed, incl. Thiaminase activity, and Domain of unknown function DUF4149: PM23, PM27, GmPM3, PM37, TENA_E
Mixed, incl. Late embryogenesis abundant protein 18, and Cupin: I1KGH7_SOYBN, NLP4, K7M3B0_SOYBN, PM21, PM41
Zinc finger, RanBP2-type: A0A0R0ETV2, A0A0R0HI47, LOC100813547, C6T4M1_SOYBN, I1L4K1_SOYBN, I1MZV7_SOYBN
Mixed, incl. Late embryogenesis abundant (LEA) group 1 , and Small hydrophilic plant seed protein, conserved site: SLE3, LEA-2, LEA-1, SLE2, K7L505_SOYBN, DEHYDRIN, Lea5, GMPM1, gGmpm9, SBP, PGMPM10, MP2, Q39873_SOYBN, PM28, PM29, PM30, PM16
Mixed, incl. Late embryogenesis abundant (LEA) group 1 , and Dehydrin, conserved site: LEA-2, LEA-1, SLE2, K7L505_SOYBN, DEHYDRIN, Lea5, gGmpm9, MP2, Q39873_SOYBN, PM29, PM16
Dehydrin, conserved site, and Water Stress and Hypersensitive response: LEA-1, K7L505_SOYBN, DEHYDRIN, Lea5, Q39873_SOYBN
Mixed, incl. Small hydrophilic plant seed protein, conserved site, and Late embryogenesis abundant (LEA) group 1: SLE3, GMPM1, PGMPM10, PM28, PM30
Mixed, incl. Late embryogenesis abundant protein 1/2/D7, and Root cap: LOC100781533, A0A0R0J847, A0A0R0JRP6, LOC100796444, C6SZR5_SOYBN, C6T960_SOYBN, I1JYH8_SOYBN, I1KB18_SOYBN, I1KW97_SOYBN, I1KWN7_SOYBN, I1LUX0_SOYBN, I1M3D2_SOYBN, I1MCI2_SOYBN, I1N4V1_SOYBN, K7KZE9_SOYBN, K7LJY4_SOYBN, K7LXQ9_SOYBN, K7M1R4_SOYBN
Mixed, incl. Phloem loading, and Late embryogenesis abundant protein 1/2/D7: A0A0R0JRP6, LOC100796444, C6SZR5_SOYBN, I1JYH8_SOYBN, I1KB18_SOYBN, I1KW97_SOYBN, I1KWN7_SOYBN, I1M3D2_SOYBN, I1MCI2_SOYBN, I1N4V1_SOYBN, K7M1R4_SOYBN
Late embryogenesis abundant protein 1/2/D7, and Domain of unknown function DUF4149: C6SZR5_SOYBN, I1KW97_SOYBN, I1MCI2_SOYBN, I1N4V1_SOYBN, K7M1R4_SOYBN
Late embryogenesis abundant protein 1/2/D7, and Small hydrophilic plant seed protein: A0A0R0J847, C6T960_SOYBN, K7KZE9_SOYBN, K7LJY4_SOYBN, K7LXQ9_SOYBN
Mixed, incl. Anaerobic respiration, and Structural constituent of cell wall: A0A0R0EZF6, A0A0R0FY95, A0A0R0FYU7, A0A0R0I7L5, A0A0R0IXH1, C6SWV3_SOYBN, C6SYN8_SOYBN, C6T3M6_SOYBN, I1J938_SOYBN, I1JT98_SOYBN, I1JUP4_SOYBN, I1JXY0_SOYBN, I1K2B4_SOYBN, I1K521_SOYBN, I1K7R0_SOYBN, I1KBN9_SOYBN, I1L3V3_SOYBN, I1L957_SOYBN, I1M3M9_SOYBN, I1MDN4_SOYBN, I1MXX3_SOYBN, I1NAH1_SOYBN, I1NAI0_SOYBN, K7KFX8_SOYBN, K7M190_SOYBN, Q9ZTZ3_SOYBN
Mostly uncharacterized, incl. DNA-binding protein RHL1, and Late embryogenesis abundant protein 18: A0A0R0FY95, C6SWV3_SOYBN, I1J938_SOYBN, I1JUP4_SOYBN, I1JXY0_SOYBN, I1K2B4_SOYBN, I1K521_SOYBN, I1KBN9_SOYBN, I1L3V3_SOYBN, I1L957_SOYBN, I1M3M9_SOYBN, I1MDN4_SOYBN, I1NAH1_SOYBN, Q9ZTZ3_SOYBN
Mixed, incl. Endoplasmic reticulum tubular network organization, and Lipid droplet: A0A0R0FY95, I1J938_SOYBN, I1JUP4_SOYBN, I1JXY0_SOYBN, I1K521_SOYBN, I1KBN9_SOYBN, Q9ZTZ3_SOYBN
Mixed, incl. DNA-binding protein RHL1, and Oil body-associated protein-like: C6SWV3_SOYBN, I1L3V3_SOYBN, I1L957_SOYBN, I1M3M9_SOYBN, I1MDN4_SOYBN
Anaerobic respiration: A0A0R0FYU7, A0A0R0I7L5, A0A0R0IXH1, C6SYN8_SOYBN, C6T3M6_SOYBN, I1JT98_SOYBN, I1K7R0_SOYBN, I1MXX3_SOYBN, I1NAI0_SOYBN, K7KFX8_SOYBN, K7M190_SOYBN
Anaerobic respiration, and Structural constituent of cell wall: A0A0R0FYU7, A0A0R0I7L5, A0A0R0IXH1, I1NAI0_SOYBN, K7KFX8_SOYBN, K7M190_SOYBN
Mostly uncharacterized, incl. PAP2 superfamily, and YbhB/YbcL: A0A0R0KFV2, A0A0R0LFQ6, I1J720_SOYBN, I1JC18_SOYBN, I1JL98_SOYBN, I1KCH7_SOYBN, I1KH05_SOYBN, I1KK51_SOYBN, I1KVF7_SOYBN, I1LHR9_SOYBN, I1LV24_SOYBN, SCHI, I1N2P1_SOYBN, I1NHK2_SOYBN, K7KRF2_SOYBN, K7LT08_SOYBN, K7MHA5_SOYBN
Mixed, incl. YbhB/YbcL, and AWPM-19-like: A0A0R0KFV2, A0A0R0LFQ6, I1J720_SOYBN, I1JC18_SOYBN, I1JL98_SOYBN, I1KCH7_SOYBN, I1KK51_SOYBN, I1LHR9_SOYBN, I1NHK2_SOYBN, K7MHA5_SOYBN
Mixed, incl. YbhB/YbcL, and AWPM-19-like: I1JC18_SOYBN, I1JL98_SOYBN, I1LHR9_SOYBN, I1NHK2_SOYBN, K7MHA5_SOYBN
Mixed, incl. Late embryogenesis abundant protein, and X-domain of DnaJ-containing: A0A0R0IB01, LOC100500411, LOC100776073, LOC100306430, I1JB18_SOYBN, I1JCL8_SOYBN, I1JN95_SOYBN, I1JU87_SOYBN, I1KRV6_SOYBN, I1KXJ3_SOYBN, I1LVB6_SOYBN, I1LVC1_SOYBN, I1M0V9_SOYBN, I1M0W1_SOYBN, I1M1H9_SOYBN, I1N1E3_SOYBN, K7K5P1_SOYBN, K7KQ72_SOYBN, K7KZ00_SOYBN, K7LG12_SOYBN, K7LLH1_SOYBN, K7MAH5_SOYBN, K7MUD9_SOYBN, K7MY78_SOYBN, K7N385_SOYBN, GmPM12
Mixed, incl. X-domain of DnaJ-containing, and Dehydrin: I1JB18_SOYBN, I1JN95_SOYBN, I1KRV6_SOYBN, I1LVB6_SOYBN, I1LVC1_SOYBN, I1M0V9_SOYBN, I1M0W1_SOYBN, I1M1H9_SOYBN, I1N1E3_SOYBN, K7K5P1_SOYBN, K7KQ72_SOYBN, K7LG12_SOYBN, K7MAH5_SOYBN, K7MUD9_SOYBN, K7MY78_SOYBN, GmPM12
Dehydrin, and CYC/TB1, R domain: I1JN95_SOYBN, I1KRV6_SOYBN, I1LVB6_SOYBN, I1LVC1_SOYBN, I1M0V9_SOYBN, I1M0W1_SOYBN, I1M1H9_SOYBN, K7KQ72_SOYBN, K7MAH5_SOYBN, K7MY78_SOYBN, GmPM12
Dehydrin, and CYC/TB1, R domain: I1LVC1_SOYBN, I1M1H9_SOYBN, K7KQ72_SOYBN, K7MAH5_SOYBN, GmPM12
Maf1 regulator, and Cold-shock (CSD) domain: I1JZ92_SOYBN, I1KG46_SOYBN, I1LEN3_SOYBN, I1LPN7_SOYBN, I1NFT5_SOYBN
Late embryogenesis abundant protein: A0A0R0IB01, LOC100500411, LOC100776073, I1JCL8_SOYBN, K7LLH1_SOYBN, K7N385_SOYBN
Mixed, incl. BURP domain-containing protein, and 11-S seed storage protein, plant: A0A0R0J1X9, BURP2, HPS, I1NAU1_SOYBN, K7LKQ5_SOYBN, SCB1, Gy7, scs1
Mixed, incl. BKI1/Probable membrane-associated kinase regulator 1/3/4, and Late embryogenesis abundant protein, LEA_2 subgroup: LOC100814902, A0A0R0I2A0, A0A0R0I927, LOC100789962, A0A0R0KL41, A0A0R0KUL4, C6TDS3_SOYBN, C6TGT5_SOYBN, I1JAA2_SOYBN, I1JAA3_SOYBN, I1JAA4_SOYBN, I1JJY4_SOYBN, I1JKG8_SOYBN, I1K0E3_SOYBN, I1K8D2_SOYBN, I1KGB9_SOYBN, I1L2X9_SOYBN, I1L8N2_SOYBN, I1LDK6_SOYBN, I1LE83_SOYBN, I1LFE9_SOYBN, I1LFS8_SOYBN, I1LGC0_SOYBN, I1LGC1_SOYBN, I1LGC2_SOYBN, I1LXH2_SOYBN, I1M4A0_SOYBN, I1M5C1_SOYBN, I1MCZ5_SOYBN, I1MPC8_SOYBN, I1MRN5_SOYBN, I1MUS2_SOYBN, I1N3D0_SOYBN, I1NCH8_SOYBN, I1NG91_SOYBN, I1NGA7_SOYBN, I1NGZ0_SOYBN, I1NJ66_SOYBN, K7K7L3_SOYBN, K7KFP9_SOYBN, K7KG36_SOYBN, K7KRZ8_SOYBN, K7L0D3_SOYBN, K7L4G5_SOYBN, K7L557_SOYBN, K7L5H1_SOYBN, K7L7I7_SOYBN, K7LCA4_SOYBN, K7LEB1_SOYBN, K7M1T9_SOYBN, K7M627_SOYBN, K7M7B9_SOYBN, K7M9P0_SOYBN, K7M9W9_SOYBN, K7MIZ2_SOYBN, K7MJ39_SOYBN, K7MYW9_SOYBN
Late embryogenesis abundant protein, LEA_2 subgroup, and Membrane-associated kinase regulator 2/5: A0A0R0I927, LOC100789962, A0A0R0KUL4, C6TGT5_SOYBN, I1JAA2_SOYBN, I1JAA3_SOYBN, I1JAA4_SOYBN, I1JJY4_SOYBN, I1JKG8_SOYBN, I1K0E3_SOYBN, I1K8D2_SOYBN, I1KGB9_SOYBN, I1LGC0_SOYBN, I1LGC1_SOYBN, I1LGC2_SOYBN, I1LXH2_SOYBN, I1M4A0_SOYBN, I1M5C1_SOYBN, I1MCZ5_SOYBN, I1MUS2_SOYBN, I1N3D0_SOYBN, I1NCH8_SOYBN, I1NG91_SOYBN, K7KG36_SOYBN, K7KRZ8_SOYBN, K7L0D3_SOYBN, K7L4G5_SOYBN, K7L5H1_SOYBN, K7LCA4_SOYBN, K7M1T9_SOYBN, K7M7B9_SOYBN, K7M9P0_SOYBN, K7M9W9_SOYBN, K7MJ39_SOYBN
Late embryogenesis abundant protein, and Transcription factor, TCP: LOC100789962, A0A0R0KUL4, I1JJY4_SOYBN, I1JKG8_SOYBN, I1K0E3_SOYBN, I1KGB9_SOYBN, I1LXH2_SOYBN, I1M5C1_SOYBN, I1MCZ5_SOYBN, I1MUS2_SOYBN, I1N3D0_SOYBN, I1NCH8_SOYBN, K7KG36_SOYBN, K7L0D3_SOYBN, K7L5H1_SOYBN, K7LCA4_SOYBN, K7M7B9_SOYBN, K7M9P0_SOYBN, K7MJ39_SOYBN
Late embryogenesis abundant protein, and Transcription factor, TCP: LOC100789962, I1JKG8_SOYBN, I1MCZ5_SOYBN, K7KG36_SOYBN, K7L0D3_SOYBN, K7L5H1_SOYBN, K7M9P0_SOYBN
Late embryogenesis abundant protein: A0A0R0KUL4, I1JJY4_SOYBN, I1N3D0_SOYBN, I1NCH8_SOYBN, K7MJ39_SOYBN
Mixed, incl. Membrane-associated kinase regulator 2/5, and Protein NDR1-like: A0A0R0I927, C6TGT5_SOYBN, I1JAA2_SOYBN, I1JAA3_SOYBN, I1JAA4_SOYBN, I1LGC0_SOYBN, I1LGC1_SOYBN, I1LGC2_SOYBN, I1M4A0_SOYBN, I1NG91_SOYBN, K7KRZ8_SOYBN, K7L4G5_SOYBN, K7M1T9_SOYBN, K7M9W9_SOYBN
Mixed, incl. Membrane-associated kinase regulator 2/5: I1JAA3_SOYBN, I1JAA4_SOYBN, I1LGC0_SOYBN, I1LGC1_SOYBN, K7M1T9_SOYBN, K7M9W9_SOYBN
Root cap, and Protein NDR1-like: A0A0R0I927, C6TGT5_SOYBN, I1JAA2_SOYBN, I1LGC2_SOYBN, I1M4A0_SOYBN, I1NG91_SOYBN
